# Monobactam biosynthesis - Streptomyces xanthophaeus
KEGG pathway sxt00261
Organism: Streptomyces xanthophaeus (Prokaryotes > Bacteria > Actinomycetota > Streptomyces)
Projected from a reference pathway through KEGG orthologs, so not all of it need apply to this organism.
Class: Metabolism > Biosynthesis of other secondary metabolites

Reactions:
* L-4-Hydroxyphenylglycine + L-Arginine + L-Serine => Nocardicin G. 5 ATP + 3 L-4-Hydroxyphenylglycine + L-Arginine + L-Serine + H2O <=> 5 AMP + 5 Diphosphate + Nocardicin G + L-4-Hydroxyphenylglycyl-L-arginine (R10880). Catalysed by MbtH protein: mbtH_1 (KPP03845_103636), mbtH_2 (KPP03845_105816).
* L-Aspartate => 4-Phospho-L-aspartate. ATP + L-Aspartate <=> ADP + 4-Phospho-L-aspartate (R00480, EC 2.7.2.4). Catalysed by aspartate kinase: ask (KPP03845_103657).
* Sulfate => Adenylyl sulfate. ATP + Sulfate <=> Diphosphate + Adenylyl sulfate (R00529, EC 2.7.7.4). Catalysed by sulfate adenylyltransferase subunit 1: cysNC (KPP03845_105754); sulfate adenylyltransferase subunit 2: cysD (KPP03845_105755).
* Pyruvate + L-Aspartate 4-semialdehyde => (2S,4S)-4-Hydroxy-2,3,4,5-tetrahydrodipicolinate. L-Aspartate 4-semialdehyde + Pyruvate <=> (2S,4S)-4-Hydroxy-2,3,4,5-tetrahydrodipicolinate + H2O (R10147, EC 4.3.3.7). Catalysed by 4-hydroxy-tetrahydrodipicolinate synthase: dapA_2 (KPP03845_106689), dapA_1 (KPP03845_105437).
* (2S,4S)-4-Hydroxy-2,3,4,5-tetrahydrodipicolinate => 2,3,4,5-Tetrahydrodipicolinate. 2,3,4,5-Tetrahydrodipicolinate + NAD+ + H2O <=> (2S,4S)-4-Hydroxy-2,3,4,5-tetrahydrodipicolinate + NADH + H+ (R04198, EC 1.17.1.8). Catalysed by 4-hydroxy-tetrahydrodipicolinate reductase: dapB (KPP03845_105432).
* (2S,4S)-4-Hydroxy-2,3,4,5-tetrahydrodipicolinate => 2,3,4,5-Tetrahydrodipicolinate. 2,3,4,5-Tetrahydrodipicolinate + NADP+ + H2O <=> (2S,4S)-4-Hydroxy-2,3,4,5-tetrahydrodipicolinate + NADPH + H+ (R04199, EC 1.17.1.8). Catalysed by 4-hydroxy-tetrahydrodipicolinate reductase: dapB.

Other genes on the map:
* asd_1 (KPP03845_102814): Aspartate-semialdehyde dehydrogenase [K00133; EC 1.2.1.11]
* asd_2 (KPP03845_103656): Aspartate-semialdehyde dehydrogenase [K00133; EC 1.2.1.11]
